diphthamide biosynthesis II (eukaryotes) in Chlorella ohadii
Subsystem of Chlorella Ohadii GEM (fayazsoleymani/c_ohadii_GEM), a genome-scale metabolic model of Chlorella ohadii. It holds 3 reactions and 3 genes.

1. diphthinemdashammonia ligase, EC 6.3.1.14
   ammonium + DIPHTINE + ATP → AMP + DIPHTHAMIDE + diphosphate + H+  (cytoplasm)
   Genes: KAI7841352.1
   KEGG R03613

2. 2-(3-amino-3-carboxypropyl)histidine synthase, EC 2.5.1.108
   S-adenosyl-L-methionine + eEF-2-Histidines → 2-3-CARBOXY-3-AMINOPROPYL-L-HISTIDINE + H+ + S-methyl-5'-thioadenosine  (cytoplasm)
   Genes: KAI7838390.1
   KEGG R10455

3. diphthine synthase, EC 2.1.1.314
   2-3-CARBOXY-3-AMINOPROPYL-L-HISTIDINE + 4 S-adenosyl-L-methionine → 4 S-adenosyl-L-homocysteine + Diphthine-methyl-ester-EF2 + 3 H+  (cytoplasm)
   Genes: KAI7835729.1
   KEGG R11165

Genes: KAI7841352.1, KAI7838390.1, KAI7835729.1